Lipid metabolism > sphingolipid metabolism > sphingolipid fatty acid 2-hydroxylase
Arabidopsis thaliana, MapMan bin assignment (Mercator4 X4, Ensembl Plants 39)

Identifier: 5.4.10
Parent bin: Lipid metabolism > sphingolipid metabolism

Genes assigned to this bin (2):
- FAH1
- FAH2 (fatty acid hydroxylase 2)
